T-cell surface glycoprotein CD3

Organism: Bos taurus

Subunits
CD247 molecule (CD247, UniProt Q0VCU4)
T-cell surface glycoprotein CD3 gamma chain (CD3G, UniProt Q3SZA7). Part of the TCR-CD3 complex present on T-lymphocyte cell surface that plays an essential role in adaptive immune response. When antigen presenting cells (APCs) activate T-cell receptor (TCR), TCR-mediated signals are transmitted across the cell membrane by the CD3 chains CD3D, CD3E, CD3G and CD3Z. All CD3 chains contain immunoreceptor tyrosine-based activation motifs (ITAMs) in their cytoplasmic domain. Upon TCR engagement, these motifs become phosphorylated by Src family protein tyrosine kinases LCK and FYN, resulting in the activation of downstream signaling pathways. In addition to this role of signal transduction in T-cell activation, CD3G plays an essential role in the dynamic regulation of TCR expression at the cell surface. Indeed, constitutive TCR cycling is dependent on the di-leucine-based (diL) receptor-sorting motif present in CD3G.
T-cell surface glycoprotein CD3 delta chain (CD3D, UniProt Q3SZH3). Part of the TCR-CD3 complex present on T-lymphocyte cell surface that plays an essential role in adaptive immune response. When antigen presenting cells (APCs) activate T-cell receptor (TCR), TCR-mediated signals are transmitted across the cell membrane by the CD3 chains CD3D, CD3E, CD3G and CD3Z. All CD3 chains contain immunoreceptor tyrosine-based activation motifs (ITAMs) in their cytoplasmic domain. Upon TCR engagement, these motifs become phosphorylated by Src family protein tyrosine kinases LCK and FYN, resulting in the activation of downstream signaling pathways. In addition of this role of signal transduction in T-cell activation, CD3D plays an essential role in thymocyte differentiation. Indeed, participates in correct intracellular TCR-CD3 complex assembly and surface expression. In absence of a functional TCR-CD3 complex, thymocytes are unable to differentiate properly. Interacts with CD4 and CD8 and thus serves to establish a functional link between the TCR and coreceptors CD4 and CD8, which is needed for activation and positive selection of CD4 or CD8 T-cells.
T-cell surface glycoprotein CD3 epsilon chain (CD3E, UniProt Q3ZCH2). Part of the TCR-CD3 complex present on T-lymphocyte cell surface that plays an essential role in adaptive immune response. When antigen presenting cells (APCs) activate T-cell receptor (TCR), TCR-mediated signals are transmitted across the cell membrane by the CD3 chains CD3D, CD3E, CD3G and CD3Z. All CD3 chains contain immunoreceptor tyrosine-based activation motifs (ITAMs) in their cytoplasmic domain. Upon TCR engagement, these motifs become phosphorylated by Src family protein tyrosine kinases LCK and FYN, resulting in the activation of downstream signaling pathways. In addition of this role of signal transduction in T-cell activation, CD3E plays an essential role in correct T-cell development. Initiates the TCR-CD3 complex assembly by forming the two heterodimers CD3D/CD3E and CD3G/CD3E. Participates also in internalization and cell surface down-regulation of TCR-CD3 complexes via endocytosis sequences present in CD3E cytosolic region.

Regulation
[T cell receptor:T-cell surface glycoprotein CD3] activates (+) Tyrosine-protein kinase Lck
Antigen activates (+) [T cell receptor:T-cell surface glycoprotein CD3]
[T cell receptor:T-cell surface glycoprotein CD3] activates (+) Tyrosine-protein kinase ZAP-70
[T cell receptor:T-cell surface glycoprotein CD3] activates (+) Tyrosine-protein kinase Fyn without Mg